# Steroid degradation - Pseudomonas marincola
KEGG pathway pmao00984
Organism: Pseudomonas marincola (Prokaryotes > Bacteria > other Gammaproteobacteria > Pseudomonas)
Genes are placed on KEGG's reference pathway by orthology. The organism may not use every step.
Only part of this genome's gene assignments is listed here.
Class: Metabolism > Xenobiotics biodegradation and metabolism

Reactions:
* Cholesterol => Cholest-4-en-3-one. Cholesterol + Oxygen <=> Cholest-4-en-3-one + Hydrogen peroxide (R01459, EC 1.1.3.6). Catalysed by cholesterol oxidase: choD (PMYSY11_2297).
* 3-[(3aS,4S,5R,7aS)-5-Hydroxy-7a-methyl-1-oxooctahydro-1H-inden-4-yl]-3-oxopropanoyl-CoA => Acetyl-CoA + (3aS,4S,5R,7aS)-5-Hydroxy-7a-methyl-1-oxooctahydro-1H-indene-4-carboxyl-CoA. 3-[(3aS,4S,5R,7aS)-5-Hydroxy-7a-methyl-1-oxooctahydro-1H-inden-4-yl]-3-oxopropanoyl-CoA + CoA <=> (3aS,4S,5R,7aS)-5-Hydroxy-7a-methyl-1-oxooctahydro-1H-indene-4-carboxyl-CoA + Acetyl-CoA (R13479, EC 2.3.1.16). Catalysed by acetyl-CoA acyltransferase: fadA (PMYSY11_1892), fadA (PMYSY11_2799).
* 9-Carboxy-6-methyl-3,7-dioxononanoyl-CoA => Acetyl-CoA + 7-Carboxy-4-methyl-5-oxoheptanoyl-CoA. 9-Carboxy-6-methyl-3,7-dioxononanoyl-CoA + CoA <=> 7-Carboxy-4-methyl-5-oxoheptanoyl-CoA + Acetyl-CoA (R13483, EC 2.3.1.16). Catalysed by acetyl-CoA acyltransferase: fadA.
* (25R)-3-Oxocholest-4-en-26-oyl-CoA <=> (25S)-3-Oxocholest-4-en-26-oyl-CoA (R13462, EC 5.1.99.4). Catalysed by alpha-methylacyl-CoA racemase: PMYSY11_2842.
* 3,24-Dioxocholest-4-en-26-oyl-CoA => Propanoyl-CoA + 3-Oxochol-4-en-24-oyl-CoA. 3,24-Dioxocholest-4-en-26-oyl-CoA + CoA <=> 3-Oxochol-4-en-24-oyl-CoA + Propanoyl-CoA (R13467, EC 2.3.1.16). Catalysed by acetyl-CoA acyltransferase: fadA.
* 3,22-Dioxochol-4-en-24-oyl-CoA => Acetyl-CoA + 3-Oxopregnene-20-carboxyl-CoA. 3,22-Dioxochol-4-en-24-oyl-CoA + CoA <=> 3-Oxopregnene-20-carboxyl-CoA + Acetyl-CoA (R13471, EC 2.3.1.16). Catalysed by acetyl-CoA acyltransferase: fadA.
